# Nmur2
Organism: Rattus norvegicus
Protein name: Neuromedin-U receptor 2

Ligands in cell-cell communication lists:
- Nms (Neuromedin-S): listed by ConnectomeDB2025; inferred from the human pair; PMID 15635449
- Nmu (Neuromedin-U): listed by ConnectomeDB2025; inferred from the human pair; PMID 10894543, 10899166, 15292653, 15331768